One subsystem of EMBL GEMs Anaerotignum neopropionicum DSM 3847, a genome-scale metabolic model of Anaerotignum neopropionicum DSM 3847: 69 reactions and 13 genes.
The model file names no subsystems; reactions are grouped by the subsystem or pathway that their identifiers have in BiGG, VMH, KEGG or MetaCyc, so a group may be only a fragment of its pathway.

1. 1,2 diacylglycerol transport via flipping (periplasm to cytoplasm, n-C14:0)
   1,2-Diacyl-sn-glycerol (ditetradecanoyl, n-C14:0) [periplasm] -> 1,2-Diacyl-sn-glycerol (ditetradecanoyl, n-C14:0) [cytosol]

2. 1,2 diacylglycerol transport via flipping (periplasm to cytoplasm, n-C16:0)
   1,2-Diacyl-sn-glycerol (dihexadecanoyl, n-C16:0) [periplasm] -> 1,2-Diacyl-sn-glycerol (dihexadecanoyl, n-C16:0) [cytosol]

3. 1,2 diacylglycerol transport via flipping (periplasm to cytoplasm, n-C16:1)
   1,2-Diacyl-sn-glycerol (dihexadec-9-enoyl, n-C16:1) [periplasm] -> 1,2-Diacyl-sn-glycerol (dihexadec-9-enoyl, n-C16:1) [cytosol]

4. 1,2 diacylglycerol transport via flipping (periplasm to cytoplasm, n-C18:1)
   1,2-Diacyl-sn-glycerol (dioctadec-11-enoyl, n-C18:1) [periplasm] -> 1,2-Diacyl-sn-glycerol (dioctadec-11-enoyl, n-C18:1) [cytosol]

5. 2-Acyl-sn-glycero-3-phosphoethanolamine (n-C12:0) transporter via facilitated diffusion (periplasm)
   2-Acyl-sn-glycero-3-phosphoethanolamine (n-C12:0) [periplasm] -> 2-Acyl-sn-glycero-3-phosphoethanolamine (n-C12:0) [cytosol]

6. 2-Acyl-sn-glycero-3-phosphoethanolamine (n-C14:0) transporter via facilitated diffusion (periplasm)
   2-Acyl-sn-glycero-3-phosphoethanolamine (n-C14:0) [periplasm] -> 2-Acyl-sn-glycero-3-phosphoethanolamine (n-C14:0) [cytosol]

7. 2-Acyl-sn-glycero-3-phosphoethanolamine (n-C14:1) transporter via facilitated diffusion (periplasm)
   2-Acyl-sn-glycero-3-phosphoethanolamine (n-C14:1) [periplasm] -> 2-Acyl-sn-glycero-3-phosphoethanolamine (n-C14:1) [cytosol]

8. 2-Acyl-sn-glycero-3-phosphoethanolamine (n-C16:0) transporter via facilitated diffusion (periplasm)
   2-Acyl-sn-glycero-3-phosphoethanolamine (n-C16:0) [periplasm] -> 2-Acyl-sn-glycero-3-phosphoethanolamine (n-C16:0) [cytosol]

9. 2-Acyl-sn-glycero-3-phosphoethanolamine (n-C16:1) transporter via facilitated diffusion (periplasm)
   2-Acyl-sn-glycero-3-phosphoethanolamine (n-C16:1) [periplasm] -> 2-Acyl-sn-glycero-3-phosphoethanolamine (n-C16:1) [cytosol]

10. 2-Acyl-sn-glycero-3-phosphoethanolamine (n-C18:0) transporter via facilitated diffusion (periplasm)
   2-Acyl-sn-glycero-3-phosphoethanolamine (n-C18:0) [periplasm] -> 2-Acyl-sn-glycero-3-phosphoethanolamine (n-C18:0) [cytosol]

11. 2-Acyl-sn-glycero-3-phosphoethanolamine (n-C18:1) transporter via facilitated diffusion (periplasm)
   2-Acyl-sn-glycero-3-phosphoethanolamine (n-C18:1) [periplasm] -> 2-Acyl-sn-glycero-3-phosphoethanolamine (n-C18:1) [cytosol]

12. 2-Acyl-sn-glycero-3-phosphoglycerol (n-C12:0) transporter via facilitated diffusion (periplasm)
   2-Acyl-sn-glycero-3-phosphoglycerol (n-C12:0) [periplasm] -> 2-Acyl-sn-glycero-3-phosphoglycerol (n-C12:0) [cytosol]

13. 2-Acyl-sn-glycero-3-phosphoglycerol (n-C16:0) transporter via facilitated diffusion (periplasm)
   2-Acyl-sn-glycero-3-phosphoglycerol (n-C16:0) [periplasm] -> 2-Acyl-sn-glycero-3-phosphoglycerol (n-C16:0) [cytosol]

14. 2-Acyl-sn-glycero-3-phosphoglycerol (n-C18:0) transporter via facilitated diffusion (periplasm)
   2-Acyl-sn-glycero-3-phosphoglycerol (n-C18:0) [periplasm] -> 2-Acyl-sn-glycero-3-phosphoglycerol (n-C18:0) [cytosol]

15. H+/Isovalerate symport (periplasm)
   H+ [periplasm] + 3-Methylbutanoic acid [periplasm] -> H+ [cytosol] + 3-Methylbutanoic acid [cytosol]

16. 4 hydroxyphenylacetate transport in via proton symport periplasm
   H+ [periplasm] + 4-Hydroxyphenylacetate [periplasm] -> H+ [cytosol] + 4-Hydroxyphenylacetate [cytosol]
   Genes: WP_066083656.1

17. Adenine transport via proton symport (reversible) (periplasm)
   Adenine [periplasm] + H+ [periplasm] <-> Adenine [cytosol] + H+ [cytosol]
   Genes: WP_066088853.1

18. D-alanyl-D-alanine (DalaDala) transport via ABC system (periplasm)
   ATP [cytosol] + H2O [cytosol] + D-Alanyl-D-alanine [periplasm] -> ADP [cytosol] + D-Alanyl-D-alanine [cytosol] + H+ [cytosol] + Phosphate [cytosol]

19. Arsenite transporter via sodium antiport (periplasm)
   Arsenite [cytosol] + Sodium [periplasm] -> Sodium [cytosol] + Arsenite [periplasm]
   Genes: WP_066089517.1

20. CO2 transporter via diffusion (periplasm)
   CO2 [periplasm] <-> CO2 [cytosol]
   Genes: none (spontaneous)

21. Cobalt transport out via proton antiporter (periplasm)
   Co2+ [cytosol] + H+ [periplasm] + Potassium [periplasm] -> H+ [cytosol] + Potassium [cytosol] + Co2+ [periplasm]

22. L-cysteine export via facilitated transport
   L-Cysteine [cytosol] -> L-Cysteine [periplasm]
   Genes: WP_066087265.1 or WP_066089280.1

23. D-alanine transport in via proton symport (periplasm)
   D-Alanine [periplasm] + H+ [periplasm] -> D-Alanine [cytosol] + H+ [cytosol]

24. Ethanol reversible transport via diffusion (periplasm)
   Ethanol [periplasm] <-> Ethanol [cytosol]
   Genes: none (spontaneous)

25. Iron (II) transport via ABC system (GTP) (periplasm)
   GTP [cytosol] + H2O [cytosol] + Fe2+ [periplasm] -> Fe2+ [cytosol] + GDP [cytosol] + H+ [cytosol] + Phosphate [cytosol]
   Genes: WP_066084178.1

26. Iron (III) transport via ABC system (GTP) (periplasm)
   GTP [cytosol] + H2O [cytosol] + Fe3+ [periplasm] -> Fe3+ [cytosol] + GDP [cytosol] + H+ [cytosol] + Phosphate [cytosol]
   Genes: WP_066084178.1

27. Sn-glycerol-3-phosphoethanolamine transport via ABC system (periplasm)
   ATP [cytosol] + H2O [cytosol] + Sn-Glycero-3-phosphoethanolamine [periplasm] -> ADP [cytosol] + Sn-Glycero-3-phosphoethanolamine [cytosol] + H+ [cytosol] + Phosphate [cytosol]

28. Sn-glycerol-3-phosphoglycerol transport via ABC system (periplasm)
   ATP [cytosol] + H2O [cytosol] + Glycerophosphoglycerol [periplasm] -> ADP [cytosol] + Glycerophosphoglycerol [cytosol] + H+ [cytosol] + Phosphate [cytosol]

29. L-galactonate transport via proton symport (periplasm)
   L-Galactonate [periplasm] + H+ [periplasm] -> L-Galactonate [cytosol] + H+ [cytosol]

30. Glycerol transport via channel (periplasm)
   Glycerol [cytosol] <-> Glycerol [periplasm]
   Genes: none (spontaneous)

31. Guanine transport in via proton symport (periplasm)
   Guanine [periplasm] + H+ [periplasm] -> Guanine [cytosol] + H+ [cytosol]
   Genes: WP_066088853.1

32. H2O transport via diffusion (periplasm)
   H2O [periplasm] <-> H2O [cytosol]
   Genes: none (spontaneous)

33. Hydrogen transport diffusion (periplasm)
   H2 [periplasm] <-> H2 [cytosol]
   Genes: none (spontaneous)

34. Hexanoate transport via proton symport, reversible (periplasm)
   H+ [periplasm] + Hexanoate (n-C6:0) [periplasm] <-> H+ [cytosol] + Hexanoate (n-C6:0) [cytosol]

35. Hypoxanthine transport in via proton symport (periplasm)
   H+ [periplasm] + Hypoxanthine [periplasm] -> H+ [cytosol] + Hypoxanthine [cytosol]
   Genes: WP_066088853.1

36. L-alanyl-L-glutamate transport in via proton symport (periplasm)
   L-alanine-L-glutamate [periplasm] + H+ [periplasm] -> L-alanine-L-glutamate [cytosol] + H+ [cytosol]

37. L-lysine transport out via proton antiport (cytoplasm to periplasm)
   L-Lysine [cytosol] + H+ [periplasm] -> H+ [cytosol] + L-Lysine [periplasm]
   Genes: WP_066084625.1

38. Methanol reversible transport via diffusion (periplasm)
   Methanol [periplasm] <-> Methanol [cytosol]
   Genes: none (spontaneous)

39. Nickel transport out via antiport (periplasm)
   Nickel [cytosol] + H+ [periplasm] + Potassium [periplasm] -> H+ [cytosol] + Potassium [cytosol] + Nickel [periplasm]

40. Oxalate:Formate antiporter (periplasm)
   Formate [cytosol] + Oxalate [periplasm] <-> Oxalate [cytosol] + Formate [periplasm]
   Genes: WP_066089609.1

41. Phosphatidylethanolamine transport via ABC system (n-C12:0, periplasm)
   ATP [cytosol] + H2O [cytosol] + Phosphatidylethanolamine (didodecanoyl, n-C12:0) [cytosol] -> ADP [cytosol] + H+ [cytosol] + Phosphate [cytosol] + Phosphatidylethanolamine (didodecanoyl, n-C12:0) [periplasm]
   Genes: WP_066085923.1

42. Phosphatidylethanolamine transport via ABC system (n-C14:0, periplasm)
   ATP [cytosol] + H2O [cytosol] + Phosphatidylethanolamine (ditetradecanoyl, n-C14:0) [cytosol] -> ADP [cytosol] + H+ [cytosol] + Phosphate [cytosol] + Phosphatidylethanolamine (ditetradecanoyl, n-C14:0) [periplasm]
   Genes: WP_066085923.1

43. Phosphatidylethanolamine transport via ABC system (n-C14:1, periplasm)
   ATP [cytosol] + H2O [cytosol] + Phosphatidylethanolamine (ditetradec-7-enoyl, n-C14:1) [cytosol] -> ADP [cytosol] + H+ [cytosol] + Phosphate [cytosol] + Phosphatidylethanolamine (ditetradec-7-enoyl, n-C14:1) [periplasm]
   Genes: WP_066085923.1

44. Phosphatidylethanolamine transport via ABC system (n-C16:0, periplasm)
   ATP [cytosol] + H2O [cytosol] + Phosphatidylethanolamine (dihexadecanoyl, n-C16:0) [cytosol] -> ADP [cytosol] + H+ [cytosol] + Phosphate [cytosol] + Phosphatidylethanolamine (dihexadecanoyl, n-C16:0) [periplasm]
   Genes: WP_066085923.1

45. Phosphatidylethanolamine transport via ABC system (n-C16:1, periplasm)
   ATP [cytosol] + H2O [cytosol] + Phosphatidylethanolamine (dihexadec-9enoyl, n-C16:1) [cytosol] -> ADP [cytosol] + H+ [cytosol] + Phosphate [cytosol] + Phosphatidylethanolamine (dihexadec-9enoyl, n-C16:1) [periplasm]
   Genes: WP_066085923.1

46. Phosphatidylethanolamine transport via ABC system (n-C18:0, periplasm)
   ATP [cytosol] + H2O [cytosol] + Phosphatidylethanolamine (dioctadecanoyl, n-C18:0) [cytosol] -> ADP [cytosol] + H+ [cytosol] + Phosphate [cytosol] + Phosphatidylethanolamine (dioctadecanoyl, n-C18:0) [periplasm]
   Genes: WP_066085923.1

47. Phosphatidylethanolamine transport via ABC system (n-C18:1, periplasm)
   ATP [cytosol] + H2O [cytosol] + Phosphatidylethanolamine (dioctadec-11-enoyl, n-C18:1) [cytosol] -> ADP [cytosol] + H+ [cytosol] + Phosphate [cytosol] + Phosphatidylethanolamine (dioctadec-11-enoyl, n-C18:1) [periplasm]
   Genes: WP_066085923.1

48. Phosphatidylglycerol transport via ABC system (n-C12:0, periplasm)
   ATP [cytosol] + H2O [cytosol] + Phosphatidylglycerol (didodecanoyl, n-C12:0) [cytosol] -> ADP [cytosol] + H+ [cytosol] + Phosphate [cytosol] + Phosphatidylglycerol (didodecanoyl, n-C12:0) [periplasm]
   Genes: WP_066085923.1

49. Phosphatidylglycerol transport via ABC system (n-C14:0, periplasm)
   ATP [cytosol] + H2O [cytosol] + Phosphatidylglycerol (ditetradecanoyl, n-C14:0) [cytosol] -> ADP [cytosol] + H+ [cytosol] + Phosphate [cytosol] + Phosphatidylglycerol (ditetradecanoyl, n-C14:0) [periplasm]
   Genes: WP_066085923.1

50. Phosphatidylglycerol transport via ABC system (n-C16:0, periplasm)
   ATP [cytosol] + H2O [cytosol] + Phosphatidylglycerol (dihexadecanoyl, n-C16:0) [cytosol] -> ADP [cytosol] + H+ [cytosol] + Phosphate [cytosol] + Phosphatidylglycerol (dihexadecanoyl, n-C16:0) [periplasm]
   Genes: WP_066085923.1

51. Phosphatidylglycerol transport via ABC system (n-C16:1, periplasm)
   ATP [cytosol] + H2O [cytosol] + Phosphatidylglycerol (dihexadec-9-enoyl, n-C16:1) [cytosol] -> ADP [cytosol] + H+ [cytosol] + Phosphate [cytosol] + Phosphatidylglycerol (dihexadec-9-enoyl, n-C16:1) [periplasm]
   Genes: WP_066085923.1

52. Phosphatidylglycerol transport via ABC system (n-C18:0, periplasm)
   ATP [cytosol] + H2O [cytosol] + Phosphatidylglycerol (dioctadecanoyl, n-C18:0) [cytosol] -> ADP [cytosol] + H+ [cytosol] + Phosphate [cytosol] + Phosphatidylglycerol (dioctadecanoyl, n-C18:0) [periplasm]
   Genes: WP_066085923.1

53. Phosphatidylglycerol transport via ABC system (n-C18:1, periplasm)
   ATP [cytosol] + H2O [cytosol] + Phosphatidylglycerol (dioctadec-11-enoyl, n-C18:1) [cytosol] -> ADP [cytosol] + H+ [cytosol] + Phosphate [cytosol] + Phosphatidylglycerol (dioctadec-11-enoyl, n-C18:1) [periplasm]
   Genes: WP_066085923.1

54. Phosphatidylglycerophosphate transport via ABC system (n-C12:0, periplasm)
   ATP [cytosol] + H2O [cytosol] + Phosphatidylglycerophosphate (didodecanoyl, n-C12:0) [cytosol] -> ADP [cytosol] + H+ [cytosol] + Phosphate [cytosol] + Phosphatidylglycerophosphate (didodecanoyl, n-C12:0) [periplasm]
   Genes: WP_066085923.1

55. Phosphatidylglycerophosphate transport via ABC system (n-C14:0, periplasm)
   ATP [cytosol] + H2O [cytosol] + Phosphatidylglycerophosphate (ditetradecanoyl, n-C14:0) [cytosol] -> ADP [cytosol] + H+ [cytosol] + Phosphate [cytosol] + Phosphatidylglycerophosphate (ditetradecanoyl, n-C14:0) [periplasm]
   Genes: WP_066085923.1

56. Phosphatidylglycerophosphate transport via ABC system (n-C16:0, periplasm)
   ATP [cytosol] + H2O [cytosol] + Phosphatidylglycerophosphate (dihexadecanoyl, n-C16:0) [cytosol] -> ADP [cytosol] + H+ [cytosol] + Phosphate [cytosol] + Phosphatidylglycerophosphate (dihexadecanoyl, n-C16:0) [periplasm]
   Genes: WP_066085923.1

57. Phosphatidylglycerophosphate transport via ABC system (n-C16:1, periplasm)
   ATP [cytosol] + H2O [cytosol] + Phosphatidylglycerophosphate (dihexadec-9-enoyl, n-C16:1) [cytosol] -> ADP [cytosol] + H+ [cytosol] + Phosphate [cytosol] + Phosphatidylglycerophosphate (dihexadec-9-enoyl, n-C16:1) [periplasm]
   Genes: WP_066085923.1

58. Phosphatidylglycerophosphate transport via ABC system (n-C18:0, periplasm)
   ATP [cytosol] + H2O [cytosol] + Phosphatidylglycerophosphate (dioctadecanoyl, n-C18:0) [cytosol] -> ADP [cytosol] + H+ [cytosol] + Phosphate [cytosol] + Phosphatidylglycerophosphate (dioctadecanoyl, n-C18:0) [periplasm]
   Genes: WP_066085923.1

59. Phosphatidylglycerophosphate transport via ABC system (n-C18:1, periplasm)
   ATP [cytosol] + H2O [cytosol] + Phosphatidylglycerophosphate (dioctadec-11-enoyl, n-C18:1) [cytosol] -> ADP [cytosol] + H+ [cytosol] + Phosphate [cytosol] + Phosphatidylglycerophosphate (dioctadec-11-enoyl, n-C18:1) [periplasm]
   Genes: WP_066085923.1

60. Inorganic diphosphatase (one proton translocation) (periplasm), EC 3.6.1.1
   H2O [cytosol] + Diphosphate [cytosol] -> 2 Phosphate [cytosol] + H+ [periplasm]
   Genes: WP_066083264.1

61. Na+/Propionate symporter (periplasm)
   Sodium [periplasm] + Propionate (n-C3:0) [periplasm] -> Sodium [cytosol] + Propionate (n-C3:0) [cytosol]
   Genes: WP_066083353.1

62. L-proline reversible transport via proton symport (periplasm)
   H+ [periplasm] + L-Proline [periplasm] <-> H+ [cytosol] + L-Proline [cytosol]

63. Na+/Proline-L symporter (periplasm)
   Sodium [periplasm] + L-Proline [periplasm] -> Sodium [cytosol] + L-Proline [cytosol]
   Genes: WP_066083353.1

64. L-serine via sodium symport (periplasm)
   Sodium [periplasm] + L-Serine [periplasm] -> Sodium [cytosol] + L-Serine [cytosol]
   Genes: WP_066087135.1

65. L-threonine reversible transport via proton symport (periplasm)
   H+ [periplasm] + L-Threonine [periplasm] <-> H+ [cytosol] + L-Threonine [cytosol]

66. L-threonine  via sodium symport (periplasm)
   Sodium [periplasm] + L-Threonine [periplasm] -> Sodium [cytosol] + L-Threonine [cytosol]
   Genes: WP_066087135.1

67. Uracil transport in via proton symport (periplasm)
   H+ [periplasm] + Uracil [periplasm] -> H+ [cytosol] + Uracil [cytosol]
   Genes: WP_066090060.1

68. Arsenate reversible transport via symport (periplasm)
   H+ [periplasm] + Arsenate [periplasm] <-> Arsenate [cytosol] + H+ [cytosol]

69. Arsenate transporter via sodium antiport (periplasm)
   Arsenate [cytosol] + Sodium [periplasm] -> Sodium [cytosol] + Arsenate [periplasm]
   Genes: WP_066089517.1

Subsystem: Transport, Inner Membrane